Protoheme biosynthesis in Marinomonas mediterranea MMB-1

Class: Porphyrin-containing compound metabolism. Proteins placed by automatic annotation (unreviewed entries).

Sub-pathway: protoheme from protoporphyrin-IX
Step 1 of 1: protoporphyrin ferrochelatase (EC 4.98.1.1); coproporphyrin ferrochelatase (EC 4.99.1.9). Genes: hemH (Marme_2151, F2K4K1)
  heme b + 2 H(+) = protoporphyrin IX + Fe(2+) [RHEA:22584]
  Fe-coproporphyrin III + 2 H(+) = coproporphyrin III + Fe(2+) [RHEA:49572]

Not placed at a step:
Other members. Genes: Marme_2957 (F2K0T6)
